One subsystem of AGORA2 Proteus vulgaris CSUR P1867, a genome-scale metabolic model of Proteus vulgaris CSUR P1867, version 2.01: 6 reactions and 8 genes.
Reactions are grouped by the subsystem they have in other AGORA2 strains.

reaction | equation | compartment | EC | gene rule | PMID
N-acetylglutamate synthase | Acetyl-CoA + L-glutamate => N-acetyl-L-glutamate(2-) + CoA + H+ | cytoplasm | 2.3.1.1 | Proteus_vulgaris_CSUR_P1867__.RAST.CDS.2440 or Proteus_vulgaris_CSUR_P1867__.RAST.CDS.123 | -
Acetylornithine deacetylase, reversible | N(2)-acetyl-L-ornithine + H2O <=> Acetate + Ornithine | cytoplasm | 3.5.1.14, 3.5.1.16 | Proteus_vulgaris_CSUR_P1867__.RAST.CDS.2771 or Proteus_vulgaris_CSUR_P1867__.RAST.CDS.2940 | -
ornithine carbamoyltransferase | Carbamoyl phosphate + Ornithine <=> L-citrulline + H+ + phosphate | cytoplasm | 2.1.3.3 | Proteus_vulgaris_CSUR_P1867__.RAST.CDS.2790 or Proteus_vulgaris_CSUR_P1867__.RAST.CDS.2760 | -
Ornithine Decarboxylase | H+ + Ornithine => CO2 + Putrescine | cytoplasm | 4.1.1.17 | Proteus_vulgaris_CSUR_P1867__.RAST.CDS.3373 | -
N-acetyl-g-glutamyl-phosphate reductase | 2-acetamido-5-oxopentanoate + NADP+ + phosphate <=> N-acetyl-L-gamma-glutamyl phosphate(3-) + H+ + NADPH | cytoplasm | 1.2.1.38 | Proteus_vulgaris_CSUR_P1867__.RAST.CDS.2939 | -
L-Glutamate 5-Semialdehyde Dehydratase (Spontaneous) | L-Glutamate 5-semialdehyde => 1-Pyrroline-5-carboxylate + H2O + H+ | cytoplasm | - | - | -

Genes: Proteus_vulgaris_CSUR_P1867__.RAST.CDS.2440, Proteus_vulgaris_CSUR_P1867__.RAST.CDS.123, Proteus_vulgaris_CSUR_P1867__.RAST.CDS.2771, Proteus_vulgaris_CSUR_P1867__.RAST.CDS.2940, Proteus_vulgaris_CSUR_P1867__.RAST.CDS.2939, Proteus_vulgaris_CSUR_P1867__.RAST.CDS.2790, Proteus_vulgaris_CSUR_P1867__.RAST.CDS.2760, Proteus_vulgaris_CSUR_P1867__.RAST.CDS.3373

Subsystem: Urea cycle